A KEGG organism pathway
Organism: Rhodococcus sacchari (Prokaryotes > Bacteria > Actinomycetota > Rhodococcus)
Genes are placed on KEGG's reference pathway by orthology. The organism may not use every step.
Only part of this genome's gene assignments is listed here.

[Reactions]
- Acetoacetate <=> (R)-3-Hydroxybutanoate. (R)-3-Hydroxybutanoate + NAD+ <=> Acetoacetate + NADH + H+ (R01361, EC 1.1.1.30). Catalysed by 3-hydroxybutyrate dehydrogenase: OED52_01310.
- 4-Aminobutanoate <=> Succinate semialdehyde. 4-Aminobutanoate + 2-Oxoglutarate <=> Succinate semialdehyde + L-Glutamate (R01648, EC 2.6.1.19). Catalysed by 4-aminobutyrate aminotransferase / (S)-3-amino-2-methylpropionate transaminase / 5-aminovalerate transaminase: gabT (OED52_06705).
- Acetoacetate => Acetoacetyl-CoA. ATP + Acetoacetate + CoA <=> AMP + Diphosphate + Acetoacetyl-CoA (R01357, EC 6.2.1.16). Catalysed by acetoacetyl-CoA synthetase: OED52_15330.
- Propan-2-ol <=> Acetone. Propan-2-ol + NAD+ <=> Acetone + NADH + H+ (R10703, EC 1.1.1.-). Catalysed by alcohol dehydrogenase: OED52_06420.
- Succinate <=> Fumarate. Quinone + Succinate <=> Hydroquinone + Fumarate (R02164, EC 1.3.5.1). Catalysed by succinate dehydrogenase flavoprotein subunit: sdhA (OED52_14640); succinate dehydrogenase cytochrome b subunit: sdhC (OED52_14630).
- Pyruvate => (S)-2-Acetolactate. (S)-2-Acetolactate + CO2 <=> 2 Pyruvate (R00226, EC 2.2.1.6). Catalysed by acetolactate synthase I/II/III large subunit: OED52_13135; acetolactate synthase I/III small subunit: ilvN (OED52_13130).
- Crotonoyl-CoA <=> (S)-3-Hydroxybutanoyl-CoA. (S)-3-Hydroxybutanoyl-CoA <=> Crotonoyl-CoA + H2O (R03026, EC 4.2.1.17). Catalysed by enoyl-CoA hydratase: OED52_07240, OED52_13315.

The pathway described above: Butanoate metabolism - Rhodococcus sacchari
KEGG pathway rsf00650
Class: Metabolism > Carbohydrate metabolism
